Subunit: PPIA
Organism: Homo sapiens

Predicted complexes listed under this subunit:
- GART, PPIA [hu.MAP3]
- PPIA, PGM2L1 [hu.MAP2]
- CELF2, RBP1, PPIA [hu.MAP]
- PPIA, ABAT, PGM2L1 [hu.MAP2]
- CELF2, RBP1, PPIA, FSCN1, LYST [hu.MAP]
- GCAT, HEXA, HEXB, PPIA, PGM2L1 [hu.MAP2]
- AIFM1, HEXB, PPIA, TOR1AIP1, CHCHD4 [hu.MAP2]
- MYL2, MYL9, PPIA, CDC42BPA, MYO18A, PPP1R12C [Compleat, NetworkBlast]
- LYPLA1, DBI, LGALS3, ALDH4A1, PGM1, MDH1, PPIA, FABP5, ME3, MSRA [hu.MAP2]